Oxidative phosphorylation in Cupriavidus taiwanensis LMG 19424

Class: Energy metabolism. Proteins placed by automatic annotation (unreviewed entries).

Member: cytochrome-c oxidase (EC 7.1.1.9). Genes: coxA (RALTA_A0288, B2AGQ9), ccoN (RALTA_A1864, B3R1F8), coxN (RALTA_B1781, B3RBU2)
  4 Fe(II)-[cytochrome c] + O2 + 8 H(+)(in) = 4 Fe(III)-[cytochrome c] + 2 H2O + 4 H(+)(out) [RHEA:11436]
Other members. Genes: ccoP (RALTA_A1861, B3R1F5)
